Alanine, aspartate and glutamate metabolism - Strigops habroptila (Kakapo)
KEGG pathway shab00250
Organism: Strigops habroptila (Kakapo) (Eukaryotes > Animals > Birds > Psittaciformes)
The steps and any description are KEGG's general ones. This genome's genes are matched to them by orthology.
Class: Metabolism > Amino acid metabolism

## GABA (gamma-Aminobutyrate) shunt (module M00027, complete in this genome)
1) L-Glutamate => 4-Aminobutanoate. L-Glutamate <=> 4-Aminobutanoate + CO2 (R00261, EC 4.1.1.15). Catalysed by glutamate decarboxylase: GAD2 (115608608), GAD1 (115609088).
2) 4-Aminobutanoate <=> Succinate semialdehyde. 4-Aminobutanoate + 2-Oxoglutarate <=> Succinate semialdehyde + L-Glutamate (R01648, EC 2.6.1.19). Catalysed by 4-aminobutyrate aminotransferase / (S)-3-amino-2-methylpropionate transaminase: ABAT (115606015).
3) Succinate semialdehyde => Succinate. Succinate semialdehyde + NAD+ + H2O <=> Succinate + NADH + H+ (R00713, EC 1.2.1.24). Catalysed by succinate-semialdehyde dehydrogenase: ALDH5A1 (115605440).

## Further reactions
  L-Glutamate <=> Ammonia + 2-Oxoglutarate. L-Glutamate + NAD+ + H2O <=> 2-Oxoglutarate + Ammonia + NADH + H+ (R00243, EC 1.4.1.3). Catalysed by glutamate dehydrogenase (NAD(P)+): GLUD1 (115609066), 115615579.
  L-Glutamate <=> Ammonia + 2-Oxoglutarate. L-Glutamate + NADP+ + H2O <=> 2-Oxoglutarate + Ammonia + NADPH + H+ (R00248, EC 1.4.1.3). Catalysed by glutamate dehydrogenase (NAD(P)+): GLUD1, 115615579.
  L-Glutamate => L-Glutamine. ATP + L-Glutamate + Ammonia <=> ADP + Orthophosphate + L-Glutamine (R00253, EC 6.3.1.2). Catalysed by glutamine synthetase: GLUL (115611876), 115617083.
  L-Glutamine => Ammonia + L-Glutamate. L-Glutamine + H2O <=> L-Glutamate + Ammonia (R00256, EC 3.5.1.2, 6.3.5.5). Catalysed by glutaminase: GLS (115608875); carbamoyl-phosphate synthase / aspartate carbamoyltransferase / dihydroorotase: CAD (115609790).
  Ammonia => Carbamoyl phosphate. 2 ATP + Ammonia + CO2 + H2O <=> 2 ADP + Orthophosphate + Carbamoyl phosphate (R00149, EC 6.3.4.16). Catalysed by carbamoyl-phosphate synthase (ammonia): CPS1 (115608976).
  L-Glutamine => Carbamoyl phosphate. 2 ATP + L-Glutamine + HCO3- + H2O <=> 2 ADP + Orthophosphate + L-Glutamate + Carbamoyl phosphate (R00575, EC 6.3.5.5). Catalysed by carbamoyl-phosphate synthase / aspartate carbamoyltransferase / dihydroorotase: CAD.
  2-Oxoglutaramate => 2-Oxoglutarate. 2-Oxoglutaramate + H2O <=> 2-Oxoglutarate + Ammonia (R00269, EC 3.5.1.3). Catalysed by omega-amidase: NIT2 (115604263).
  L-Glutamine => D-Glucosamine 6-phosphate. L-Glutamine + D-Fructose 6-phosphate <=> L-Glutamate + D-Glucosamine 6-phosphate (R00768, EC 2.6.1.16). Catalysed by glutamine---fructose-6-phosphate transaminase (isomerizing): GFPT2 (115615623), GFPT1 (115618382).
  L-Glutamine => 5-Phosphoribosylamine. 5-Phosphoribosylamine + Diphosphate + L-Glutamate <=> L-Glutamine + 5-Phospho-alpha-D-ribose 1-diphosphate + H2O (R01072, EC 2.4.2.14). Catalysed by amidophosphoribosyltransferase: PPAT (115610195).
  (S)-1-Pyrroline-5-carboxylate <=> L-Glutamate. (S)-1-Pyrroline-5-carboxylate + NAD+ + 2 H2O <=> L-Glutamate + NADH + H+ (R00707, EC 1.2.1.88). Catalysed by 1-pyrroline-5-carboxylate dehydrogenase: ALDH4A1 (115617373).
  (S)-1-Pyrroline-5-carboxylate <=> L-Glutamate. (S)-1-Pyrroline-5-carboxylate + NADP+ + 2 H2O <=> L-Glutamate + NADPH + H+ (R00708, EC 1.2.1.88). Catalysed by 1-pyrroline-5-carboxylate dehydrogenase: ALDH4A1.
  Citrate => beta-Citryl-L-glutamate. ATP + Citrate + L-Glutamate <=> ADP + Orthophosphate + beta-Citryl-L-glutamate (R10677, EC 6.3.1.17). Catalysed by beta-citrylglutamate/N-acetylaspartylglutamate synthase: RIMKLB (115605282).
  L-Alanine <=> Pyruvate. L-Alanine + 2-Oxoglutarate <=> Pyruvate + L-Glutamate (R00258, EC 2.6.1.2). Catalysed by alanine transaminase: GPT (115614981), 115619219, 115619230, GPT2 (115619464).
  L-Alanine => Pyruvate. L-Alanine + Glyoxylate <=> Pyruvate + Glycine (R00369, EC 2.6.1.44). Catalysed by alanine-glyoxylate transaminase / (R)-3-amino-2-methylpropionate-pyruvate transaminase: AGXT2 (115619650); alanine-glyoxylate transaminase / serine-glyoxylate transaminase / serine-pyruvate transaminase: AGXT (115611330).
  2-Oxosuccinamate => Oxaloacetate. 2-Oxosuccinamate + H2O <=> Oxaloacetate + Ammonia (R00348, EC 3.5.1.3). Catalysed by omega-amidase: NIT2.
  L-Aspartate <=> Oxaloacetate. L-Aspartate + 2-Oxoglutarate <=> Oxaloacetate + L-Glutamate (R00355, EC 2.6.1.1). Catalysed by aspartate aminotransferase, cytoplasmic: GOT1 (115608020); aspartate aminotransferase, mitochondrial: 115619202, GOT2 (115619485).
  L-Aspartate => Oxaloacetate. L-Aspartate + H2O + Oxygen <=> Oxaloacetate + Ammonia + Hydrogen peroxide (R00357, EC 1.4.3.2). Catalysed by L-amino-acid oxidase: IL4I1 (115618843).
  D-Aspartate => Oxaloacetate. D-Aspartate + H2O + Oxygen <=> Oxaloacetate + Ammonia + Hydrogen peroxide (R00359, EC 1.4.3.1). Catalysed by D-aspartate oxidase: DDO (115609820).
  L-Asparagine => L-Aspartate. L-Asparagine + H2O <=> L-Aspartate + Ammonia (R00485, EC 3.5.1.1). Catalysed by L-asparaginase / beta-aspartyl-peptidase: ASRGL1 (115609711).
  L-Aspartate => N-Acetyl-L-aspartate. Acetyl-CoA + L-Aspartate <=> CoA + N-Acetyl-L-aspartate (R00487, EC 2.3.1.17). Catalysed by aspartate N-acetyltransferase: ASPNAT (115610716).
  N-Acetyl-L-aspartate => L-Aspartate. N-Acetyl-L-aspartate + H2O <=> Acetate + L-Aspartate (R00488, EC 3.5.1.15). Catalysed by aspartoacylase: ASPA (115602073).
  L-Aspartate <=> L-Asparagine. ATP + L-Aspartate + L-Glutamine + H2O <=> AMP + Diphosphate + L-Asparagine + L-Glutamate (R00578, EC 6.3.5.4). Catalysed by asparagine synthase (glutamine-hydrolysing): ASNS (115613429).
  L-Aspartate => N6-(1,2-Dicarboxyethyl)-AMP. GTP + IMP + L-Aspartate <=> GDP + Orthophosphate + N6-(1,2-Dicarboxyethyl)-AMP (R01135, EC 6.3.4.4). Catalysed by adenylosuccinate synthase: ADSS1 (115607077), ADSS2 (115613573).
  N6-(1,2-Dicarboxyethyl)-AMP => Fumarate. N6-(1,2-Dicarboxyethyl)-AMP <=> Fumarate + AMP (R01083, EC 4.3.2.2). Catalysed by adenylosuccinate lyase: ADSL (115604857).
  L-Aspartate => N-Carbamoyl-L-aspartate. Carbamoyl phosphate + L-Aspartate <=> Orthophosphate + N-Carbamoyl-L-aspartate (R01397, EC 2.1.3.2). Catalysed by carbamoyl-phosphate synthase / aspartate carbamoyltransferase / dihydroorotase: CAD.
  L-Aspartate => N-(L-Arginino)succinate. ATP + L-Citrulline + L-Aspartate <=> AMP + Diphosphate + N-(L-Arginino)succinate (R01954, EC 6.3.4.5). Catalysed by argininosuccinate synthase: ASS1 (115617094).
  N-(L-Arginino)succinate => Fumarate. N-(L-Arginino)succinate <=> Fumarate + L-Arginine (R01086, EC 4.3.2.1). Catalysed by argininosuccinate lyase: 115602110, 115602111.
  N-Acetyl-L-aspartate => N-Acetylaspartylglutamate. ATP + N-Acetyl-L-aspartate + L-Glutamate <=> ADP + Orthophosphate + N-Acetylaspartylglutamate (R10678, EC 6.3.2.41). Catalysed by beta-citrylglutamate/N-acetylaspartylglutamate synthase: RIMKLB.
  N-Acetylaspartylglutamate => N-Acetyl-L-aspartate. N-Acetylaspartylglutamate + H2O <=> N-Acetyl-L-aspartate + L-Glutamate (R10687, EC 3.4.17.21). Catalysed by glutamate carboxypeptidase II (folate hydrolase 1): 115604241.
  N-Acetylaspartylglutamylglutamate => N-Acetylaspartylglutamate. N-Acetylaspartylglutamylglutamate + H2O <=> N-Acetylaspartylglutamate + L-Glutamate (R10688, EC 3.4.17.21). Catalysed by glutamate carboxypeptidase II (folate hydrolase 1): 115604241.

## Compounds on the reference map, across all species
Ammonia; Pyruvate; L-Glutamate; 2-Oxoglutarate; Oxaloacetate; L-Alanine; Succinate; L-Aspartate; L-Glutamine; Fumarate; L-Asparagine; Citrate; Carbamoyl phosphate; Succinate semialdehyde; 4-Aminobutanoate; D-Glucosamine 6-phosphate; D-Aspartate; N-Carbamoyl-L-aspartate; 2-Oxoglutaramate; N-Acetyl-L-aspartate; 2-Oxosuccinamate; 5-Phosphoribosylamine; N-(L-Arginino)succinate; N6-(1,2-Dicarboxyethyl)-AMP; (S)-1-Pyrroline-5-carboxylate; N-Acetylaspartylglutamate; beta-Citryl-L-glutamate; N-Acetylaspartylglutamylglutamate

## Modules complete in this genome
  GABA (gamma-Aminobutyrate) shunt (M00027)

## Related pathways
  Glycolysis / Gluconeogenesis; Citrate cycle (TCA cycle); Arginine biosynthesis; Purine metabolism; Pyrimidine metabolism; Glycine, serine and threonine metabolism; Arginine and proline metabolism; Histidine metabolism; beta-Alanine metabolism; D-Amino acid metabolism; Glutathione metabolism; Amino sugar and nucleotide sugar metabolism; Pyruvate metabolism; Glyoxylate and dicarboxylate metabolism; Butanoate metabolism; Nicotinate and nicotinamide metabolism; Pantothenate and CoA biosynthesis; Porphyrin metabolism; Nitrogen metabolism
